Organism: Rattus norvegicus (translated from human by orthology)

Regulation collected from pathway and interaction resources:
1. Creb1 (Cyclic AMP-responsive element-binding protein 1) induces transcription of [this gene product] [ExTRI, GEREDB, NTNU.Curated, RegNetwork, SIGNOR, TRED, DoRothEA confidence D; PMID 10197763, 10567198, 10570944, 12456801, 17889508, 22449227, 9276735, 9466982, 9658190, 9852054]
2. Sp1 (Transcription factor Sp1) induces transcription of [this gene product] [ExTRI, NTNU.Curated, SIGNOR, TRRUST, DoRothEA confidence D; PMID 12456801, 17889508, 1819225, 9852054]
3. Ascl1 (Achaete-scute homolog 1) induces transcription of [this gene product] [GEREDB, NTNU.Curated; PMID 17090547, 22449227]
4. Egr1 induces transcription of [this gene product] [DoRothEA-A, ExTRI, NTNU.Curated, PAZAR, RegNetwork, SIGNOR, TFactS, TRED, TRRUST, DoRothEA confidence A; PMID 12456801, 17889508]
5. Ctnnb1 induces transcription of [this gene product] [TRRUST; PMID 21551321]
6. Ebf1 (Transcription factor COE1) induces transcription of [this gene product] [NTNU.Curated; PMID 15054865]
7. Lef1 induces transcription of [this gene product] [ExTRI, NTNU.Curated, TRRUST, DoRothEA confidence D; PMID 21551321]
8. Transcription factors without a cited paper, each induces transcription of [this gene product]: Jun [RegNetwork, TFactS, TRED, TRRD, DoRothEA confidence A]

Target: Chga
Identifier: A0A8I6G7X3